Organism: Rhizomicrobium palustre. Proteins placed by automatic annotation (unreviewed entries).

Sub-pathway: CDP-diacylglycerol from sn-glycerol 3-phosphate
Step 3 of 3: phosphatidate cytidylyltransferase (EC 2.7.7.41). Genes: FHS83_002907 (A0A846N259)
  a 1,2-diacyl-sn-glycero-3-phosphate + CTP + H(+) = a CDP-1,2-diacyl-sn-glycerol + diphosphate [RHEA:16229]

Pathway: CDP-diacylglycerol biosynthesis (phospholipid metabolism) in Rhizomicrobium palustre.
